Organism: Oryza sativa ssp. indica
Source: MapMan bin assignment (PLAZA 5.0)

Genes assigned to this bin (1):
- OsR498G0102441700.01

MapMan bin: Cell cycle organisation > mitosis and meiosis > sister chromatid separation > spindle assembly checkpoint machinery > checkpoint protein (MAD1)
Identifier: 13.3.4.5.3
Parent bin: Cell cycle organisation > mitosis and meiosis > sister chromatid separation > spindle assembly checkpoint machinery
